L-valine degradation in Tsuneonella suprasediminis

Class: Amino-acid degradation. Proteins placed by automatic annotation (unreviewed entries).

Member: 3-hydroxyisobutyrate dehydrogenase (EC 1.1.1.31). Genes: mmsB (D6858_12885, A0A419QZZ2)
  3-hydroxy-2-methylpropanoate + NAD(+) = 2-methyl-3-oxopropanoate + NADH + H(+) [RHEA:17681]
